Glycolysis in Thermococcus chitonophagus

Class: Carbohydrate degradation. Proteins placed by automatic annotation (unreviewed entries).

Sub-pathway: D-glyceraldehyde 3-phosphate and glycerone phosphate from D-glucose
Step 2 of 4: glucose-6-phosphate isomerase (EC 5.3.1.9). Genes: pgiA (A3L04_02105, A0A160VQQ5)
  alpha-D-glucose 6-phosphate = beta-D-fructose 6-phosphate [RHEA:11816]

Sub-pathway: D-glyceraldehyde 3-phosphate from glycerone phosphate
Step 1 of 1: triose-phosphate isomerase (EC 5.3.1.1). Genes: tpiA (A3L04_00145, A0A160VPS6)
  D-glyceraldehyde 3-phosphate = dihydroxyacetone phosphate [RHEA:18585]

Sub-pathway: pyruvate from D-glyceraldehyde 3-phosphate
Step 1 of 5: glyceraldehyde-3-phosphate dehydrogenase (phosphorylating) (EC 1.2.1.12); glyceraldehyde-3-phosphate dehydrogenase (NAD(P)(+)) (phosphorylating) (EC 1.2.1.59). Genes: gap (A3L04_03100, A0A170T0D8)
  D-glyceraldehyde 3-phosphate + phosphate + NAD(+) = (2R)-3-phospho-glyceroyl phosphate + NADH + H(+) [RHEA:10300]
  D-glyceraldehyde 3-phosphate + phosphate + NADP(+) = (2R)-3-phospho-glyceroyl phosphate + NADPH + H(+) [RHEA:10296]
Step 2 of 5: phosphoglycerate kinase (EC 2.7.2.3). Genes: pgk (A3L04_08390, A0A160VT74)
  (2R)-3-phosphoglycerate + ATP = (2R)-3-phospho-glyceroyl phosphate + ADP [RHEA:14801]
Step 3 of 5: phosphoglycerate mutase (2,3-diphosphoglycerate-dependent) (EC 5.4.2.11); phosphoglycerate mutase (2,3-diphosphoglycerate-independent) (EC 5.4.2.12). Genes: apgM (A3L04_00660, A0A2Z2ND11)
  (2R)-2-phosphoglycerate = (2R)-3-phosphoglycerate [RHEA:15901]
Step 4 of 5: phosphopyruvate hydratase (EC 4.2.1.11). Genes: eno (A3L04_02195, A0A160VQT0)
  (2R)-2-phosphoglycerate = phosphoenolpyruvate + H2O [RHEA:10164]
Step 5 of 5: pyruvate kinase (EC 2.7.1.40). Genes: A3L04_06115 (A0A160VUN7)
  pyruvate + ATP = phosphoenolpyruvate + ADP + H(+) [RHEA:18157]

Not placed at a step:
Member: ADP-specific glucose/glucosamine kinase (EC 2.7.1.147). Genes: glkA (A3L04_10430, A0A160VT43)
  D-glucose + ADP = D-glucose 6-phosphate + AMP + H(+) [RHEA:11460]
  D-glucosamine + ADP = D-glucosamine 6-phosphate + AMP + H(+) [RHEA:62084]
Member: ADP-specific phosphofructokinase (EC 2.7.1.146). Genes: pfkC (A3L04_04305, A0A160VU07)
  beta-D-fructose 6-phosphate + ADP = beta-D-fructose 1,6-bisphosphate + AMP + H(+) [RHEA:20105]
Other members. Genes: A3L04_04395 (A0A160VTV8)
